# Phytohormone action > signalling peptides > CRP (cysteine-rich-peptide) category > RALF/RALFL-peptide activity > RALF/RALFL-precursor polypeptide

Organism: Coffea canephora
Source: MapMan bin assignment (PLAZA 5.0)

Genes assigned to this bin (7):
Cc01_g20640, Cc02_g13520, Cc03_g01950, Cc03_g12050, Cc05_g11910, Cc07_g06070, Cc10_g04550

Identifier: 11.10.2.4.1
Parent bin: Phytohormone action > signalling peptides > CRP (cysteine-rich-peptide) category > RALF/RALFL-peptide activity
